A KEGG organism pathway
Organism: Anaerostipes rhamnosivorans (Prokaryotes > Bacteria > Clostridia > Anaerostipes)
The steps and any description are KEGG's general ones. This genome's genes are matched to them by orthology.

[Reaction sequence 1]
1) L-Aspartate => 4-Phospho-L-aspartate. ATP + L-Aspartate <=> ADP + 4-Phospho-L-aspartate (R00480, EC 2.7.2.4). Catalysed by aspartate kinase: AR1Y2_3156.
2) 4-Phospho-L-aspartate => L-Aspartate 4-semialdehyde. L-Aspartate 4-semialdehyde + Orthophosphate + NADP+ <=> 4-Phospho-L-aspartate + NADPH + H+ (R02291, EC 1.2.1.11). Catalysed by aspartate-semialdehyde dehydrogenase: AR1Y2_2099.
3) L-Aspartate 4-semialdehyde => (2S,4S)-4-Hydroxy-2,3,4,5-tetrahydrodipicolinate. L-Aspartate 4-semialdehyde + Pyruvate <=> (2S,4S)-4-Hydroxy-2,3,4,5-tetrahydrodipicolinate + H2O (R10147, EC 4.3.3.7). Catalysed by 4-hydroxy-tetrahydrodipicolinate synthase: AR1Y2_2734.
4) (2S,4S)-4-Hydroxy-2,3,4,5-tetrahydrodipicolinate => 2,3,4,5-Tetrahydrodipicolinate. 2,3,4,5-Tetrahydrodipicolinate + NAD+ + H2O <=> (2S,4S)-4-Hydroxy-2,3,4,5-tetrahydrodipicolinate + NADH + H+ (R04198, EC 1.17.1.8). Catalysed by 4-hydroxy-tetrahydrodipicolinate reductase: AR1Y2_2733. Alternatively: 2,3,4,5-Tetrahydrodipicolinate + NADP+ + H2O <=> (2S,4S)-4-Hydroxy-2,3,4,5-tetrahydrodipicolinate + NADPH + H+ (R04199, EC 1.17.1.8). Catalysed by 4-hydroxy-tetrahydrodipicolinate reductase: AR1Y2_2733.
5) 2,3,4,5-Tetrahydrodipicolinate <=> LL-2,6-Diaminoheptanedioate. LL-2,6-Diaminoheptanedioate + 2-Oxoglutarate <=> 2,3,4,5-Tetrahydrodipicolinate + L-Glutamate + H2O (R07613, EC 2.6.1.83). Catalysed by LL-diaminopimelate aminotransferase: AR1Y2_2640.
6) LL-2,6-Diaminoheptanedioate <=> meso-2,6-Diaminoheptanedioate (R02735, EC 5.1.1.7). Catalysed by diaminopimelate epimerase: AR1Y2_1379.
7) meso-2,6-Diaminoheptanedioate => L-Lysine. meso-2,6-Diaminoheptanedioate <=> L-Lysine + CO2 (R00451, EC 4.1.1.20). Catalysed by diaminopimelate decarboxylase: AR1Y2_0490.

[Further reactions]
N-Succinyl-2-L-amino-6-oxoheptanedioate <=> N-Succinyl-LL-2,6-diaminoheptanedioate. N-Succinyl-LL-2,6-diaminoheptanedioate + 2-Oxoglutarate <=> N-Succinyl-2-L-amino-6-oxoheptanedioate + L-Glutamate (R04475, EC 2.6.1.17). Catalysed by acetylornithine/N-succinyldiaminopimelate aminotransferase: AR1Y2_2085.
L-2-Amino-6-oxoheptanedioate <=> meso-2,6-Diaminoheptanedioate. meso-2,6-Diaminoheptanedioate + NADP+ + H2O <=> L-2-Amino-6-oxoheptanedioate + Ammonia + NADPH + H+ (R02755, EC 1.4.1.16). Catalysed by diaminopimelate dehydrogenase: AR1Y2_0013.
meso-2,6-Diaminoheptanedioate => UDP-N-acetylmuramoyl-L-alanyl-gamma-D-glutamyl-meso-2,6-diaminopimelate. ATP + UDP-N-acetylmuramoyl-L-alanyl-D-glutamate + meso-2,6-Diaminoheptanedioate <=> ADP + Orthophosphate + UDP-N-acetylmuramoyl-L-alanyl-gamma-D-glutamyl-meso-2,6-diaminopimelate (R02788, EC 6.3.2.13). Catalysed by UDP-N-acetylmuramoyl-L-alanyl-D-glutamate--2,6-diaminopimelate ligase: AR1Y2_1380.
UDP-N-acetylmuramoyl-L-alanyl-gamma-D-glutamyl-meso-2,6-diaminopimelate => UDP-N-acetylmuramoyl-L-alanyl-D-glutamyl-6-carboxy-L-lysyl-D-alanyl-D-alanine. ATP + UDP-N-acetylmuramoyl-L-alanyl-gamma-D-glutamyl-meso-2,6-diaminopimelate + D-Alanyl-D-alanine <=> ADP + Orthophosphate + UDP-N-acetylmuramoyl-L-alanyl-D-glutamyl-6-carboxy-L-lysyl-D-alanyl-D-alanine (R04617, EC 6.3.2.10). Catalysed by UDP-N-acetylmuramoyl-tripeptide--D-alanyl-D-alanine ligase: AR1Y2_2930.
L-Homoserine <=> L-Aspartate 4-semialdehyde. L-Homoserine + NAD+ <=> L-Aspartate 4-semialdehyde + NADH + H+ (R01773, EC 1.1.1.3). Catalysed by homoserine dehydrogenase: AR1Y2_0705, AR1Y2_3158.
L-Homoserine <=> L-Aspartate 4-semialdehyde. L-Homoserine + NADP+ <=> L-Aspartate 4-semialdehyde + NADPH + H+ (R01775, EC 1.1.1.3). Catalysed by homoserine dehydrogenase: AR1Y2_0705, AR1Y2_3158.

This pathway is Lysine biosynthesis - Anaerostipes rhamnosivorans.
KEGG pathway arf00300
Class: Metabolism > Amino acid metabolism

[Modules complete in this genome]
Lysine biosynthesis, DAP dehydrogenase pathway, aspartate => lysine (M00526)
Lysine biosynthesis, DAP aminotransferase pathway, aspartate => lysine (M00527)
